Organism: Cetobacterium somerae ATCC BAA-474. Proteins placed by automatic annotation (unreviewed entries).

Sub-pathway: AMP from IMP
Step 1 of 2: adenylosuccinate synthase (EC 6.3.4.4). Genes: purA (HMPREF0202_02345, U7V973)
  IMP + L-aspartate + GTP = N(6)-(1,2-dicarboxyethyl)-AMP + GDP + phosphate + 2 H(+) [RHEA:15753]
Step 2 of 2: adenylosuccinate lyase (EC 4.3.2.2). Genes: HMPREF0202_01648 (U7VBC5)
  (2S)-2-[5-amino-1-(5-phospho-beta-D-ribosyl)imidazole-4-carboxamido]succinate = 5-amino-1-(5-phospho-beta-D-ribosyl)imidazole-4-carboxamide + fumarate [RHEA:23920]
  N(6)-(1,2-dicarboxyethyl)-AMP = fumarate + AMP [RHEA:16853]

Pathway: AMP biosynthesis via de novo pathway (purine metabolism) in Cetobacterium somerae ATCC BAA-474.
